guanosine nucleotides degradation II

Organism: Carica papaya
Source: PapayaCyc enzyme list, placed on PMN pathways by enzyme name (computationally predicted pathway/genome database)

Identifier: PWY-6606
Pathway class: Guanosine Nucleotide Degradation
Part of: superpathway of guanosine nucleotides degradation (plants)
Evidence in the reference record: computational

Summary (from the reference record of this pathway):
General Background The distinction between nucleoside degradation and salvage is not always straight forward. A general rule is that degradation pathways start with the nucleotide forms and convert them to simpler forms, eventually leading to complete mineralization, while salvage pathways start with either the nucleoside or the free base form, and convert those to the nucleotide forms. Nucleotide recycling is achieved by a combination of both types - a nucleotide is partially degraded via a degradation pathway, but the products are shuttled into a salvage pathway rather then towrds complete mineralization. About This Pathway In most plants, purine nucleotides are completely degraded to CO2 and ammonia via the ureides S-allantoin and allantoate. This degradation proceeds via the intermediates xanthine and urate. The initial step of GMP degradation in this pathway is the conversion of GMP to guanosine, which can be degraded to xanthine via guanine. The enzyme that converts guanosine to guanine, guanosine deaminase, has been reported in fungi [PMID 7551735] and green plants. A different route from guanosine to xanthine is described in guanosine nucleotides degradation I. xanthine is converted to urate by xanthine dehydrogenase [PMID 14726515], and the latter is converted to S-allantoin as described in urate degradation to allantoin. This plant/fungal pathway is very similar to that found in mammals. However, mammals do not have the enzyme guanosine deaminase (EC 3.5.4.15) and instead use purine nucleoside phosphorylase (EC 2.4.2.1) [PMID 14725335] (see pathway guanosine nucleotides degradation III).

Reactions in order:
1. GMP + H2O => guanosine + phosphate (EC 3.1.3.5; RXN-7609)
   no enzyme is linked to this step in the database
2. guanosine + H2O => D-ribofuranose + guanine (EC 3.2.2.1; RXN0-366)
   no enzyme is linked to this step in the database
3. H+ + H2O + guanine => xanthine + ammonium (EC 3.5.4.3; GUANINE-DEAMINASE-RXN)
   enzyme: guanine deaminase, encoded by EVM.TU.SUPERCONTIG_264.14
4. xanthine + NAD+ + H2O <=> urate + NADH + H+ (EC 1.17.1.4; RXN0-901)
   enzyme: xanthine:NAD+ oxidoreductase, encoded by EVM.TU.SUPERCONTIG_84.69

Genes (2): EVM.TU.SUPERCONTIG_264.14, EVM.TU.SUPERCONTIG_84.69
